AGORA2 Nesterenkonia massiliensis NP1: Ubiquinone and other terpenoid-quinone biosynthesis
Organism: Nesterenkonia massiliensis NP1
19 reactions and 6 genes.
Reactions are grouped by the subsystem they have in other AGORA2 strains.

- chorismate → 4-hydroxybenzoate + Pyruvate in the cytoplasm. Chorismate pyruvate lyase (EC 4.1.3.40), no gene assigned. MetaNetX MNXR1161.
- 4-hydroxybenzoate + all-trans-Octaprenyl diphosphate → 3-Octaprenyl-4-hydroxybenzoate + Diphosphate in the cytoplasm. Hydroxybenzoate octaprenyltransferase (EC 2.5.1.39), no gene assigned. MetaNetX MNXR55621.
- 3-Octaprenyl-4-hydroxybenzoate + H+ → 2-Octaprenylphenol + CO2 in the cytoplasm. Octaprenyl-hydroxybenzoate decarboxylase (EC 4.1.1.-), no gene assigned. MetaNetX MNXR3978.
- 2-Octaprenylphenol + 2 ATP + 3 H2O + NAD+ → 2-Octaprenyl-6-hydroxyphenol + 2 ADP + 3 H+ + NADH + 2 phosphate in the cytoplasm. 2-Octaprenylphenol hydroxylase (anaerobic), no gene assigned. MetaNetX MNXR3981.
- 2-Octaprenyl-6-hydroxyphenol + S-Adenosyl-L-methionine → 2-Octaprenyl-6-methoxyphenol + S-Adenosyl-L-homocysteine + H+ in the cytoplasm. 2-octaprenyl-6-hydroxyphenol methylase (EC 2.1.1.222, 2.1.1.64), no gene assigned. MetaNetX MNXR3953.
- 2-Octaprenyl-6-methoxyphenol + 2 ATP + 3 H2O + NAD+ → 2-Octaprenyl-6-methoxy-1,4-benzoquinol + 2 ADP + 3 H+ + NADH + 2 phosphate in the cytoplasm. 2-octaprenyl-6-methoxyphenol hydroxylase (anaerobic) (EC 1.14.13.-), no gene assigned.
- 2-Octaprenyl-6-methoxy-1,4-benzoquinol + S-Adenosyl-L-methionine → 2-Octaprenyl-3-methyl-6-methoxy- 1,4-benzoquinol + S-Adenosyl-L-homocysteine + H+ in the cytoplasm. 2-Octaprenyl-6-methoxy-benzoquinol methylase (EC 2.1.1.201), no gene assigned. MetaNetX MNXR69584.
- 2-Octaprenyl-3-methyl-6-methoxy- 1,4-benzoquinol + 2 ATP + 3 H2O + NAD+ → 2-Octaprenyl-3-methyl-5-hydroxy-6-methoxy-1,4-benzoquinol + 2 ADP + 3 H+ + NADH + 2 phosphate in the cytoplasm. 2-Octaprenyl-3-methyl-6-methoxy-1,4-benzoquinol hydroxylase (anaerobic) (EC 1.14.13.-), no gene assigned. MetaNetX MNXR69587.
- 2-Octaprenyl-3-methyl-5-hydroxy-6-methoxy-1,4-benzoquinol + S-Adenosyl-L-methionine → S-Adenosyl-L-homocysteine + H+ + Ubiquinol-8 in the cytoplasm. 3-Dimethylubiquinonol 3-methyltransferase (EC 2.1.1.64), no gene assigned. MetaNetX MNXR1632.
- S-Adenosyl-L-homocysteine + H+ + Menaquinone 7 → 2-Demethylmenaquinone 7 + S-Adenosyl-L-methionine in the cytoplasm. S-adenosylmethione:2-demthylmenaquinone methyltransferase (menaquinone 7), reversed (EC 2.1.1.163), no gene assigned. MetaNetX MNXR81103.
- 2-Demethylmenaquinone 7 + CO2 + NADH + Diphosphate → 1,4-Dihydroxy-2-naphthoate + all-trans-Heptaprenyl diphosphate + NAD+ in the cytoplasm. 1,4-dihydroxy-2-naphthoate polyprenyltransferase (EC 2.5.1.74), no gene assigned. MetaNetX MNXR79883.
- 1,4-Dihydroxy-2-naphthoate + H+ + all-trans-Octaprenyl diphosphate → 2-Demethylmenaquinol 8 + CO2 + Diphosphate in the cytoplasm. 1,4-dihydroxy-2-naphthoate octaprenyltransferase (EC 2.5.1.74), no gene assigned. MetaNetX MNXR55224.
- 2-Demethylmenaquinol 8 + S-Adenosyl-L-methionine → S-Adenosyl-L-homocysteine + H+ + Menaquinol 8 in the cytoplasm. S-adenosylmethione:2-demthylmenaquinole methyltransferase (menaquinone 8) (EC 2.1.1.163), no gene assigned. MetaNetX MNXR710.
- chorismate ⇌ Isochorismate in the cytoplasm. isochorismate synthase (EC 5.4.99.6), encoded by TX78_RS03270 or TX78_RS03270. MetaNetX MNXR3070.
- 2-Oxoglutarate + H+ + Isochorismate → 2-Succinyl-5-enolpyruvyl-6-hydroxy-3-cyclohexene-1-carboxylate + CO2 in the cytoplasm. 2-succinyl-5-enolpyruvyl-6-hydroxy-3-cyclohexene-1-carboxylic-acid synthase (EC 2.2.1.9), encoded by TX78_RS03260. MetaNetX MNXR57284.
- 2-Succinyl-6-hydroxy-2,4-cyclohexadiene-1-carboxylate → H2O + o-Succinylbenzoate in the cytoplasm. O-succinylbenzoate-CoA synthase (EC 4.2.1.-), encoded by TX78_RS09825 or TX78_RS03255. MetaNetX MNXR4945.
- ATP + CoA + o-Succinylbenzoate → AMP + Diphosphate + O-Succinylbenzoyl-CoA in the cytoplasm. o-succinylbenzoate-CoA ligase (EC 6.2.1.26), encoded by TX78_RS07425. MetaNetX MNXR4944.
- H+ + O-Succinylbenzoyl-CoA → 1,4-Dihydroxy-2-naphthoyl-CoA + H2O in the cytoplasm. 1,4-dihydroxy-2-naphthoyl-CoA synthase, encoded by TX78_RS07505.
- O-Succinylbenzoyl-CoA → CoA + 1,4-Dihydroxy-2-naphthoate in the cytoplasm. naphthoate synthase (EC 4.1.3.36), encoded by TX78_RS07505. MetaNetX MNXR3857.

Genes: TX78_RS07505, TX78_RS03270, TX78_RS03260, TX78_RS07425, TX78_RS09825, TX78_RS03255